# VPS33A
Organism: Homo sapiens
Evidence: text mining, prediction, high-throughput screens or automatic expansion of pathway diagrams; not curated as such by hand
Identifier: Q96AX1
Protein name: Vacuolar protein sorting-associated protein 33A

Text-mined or predicted regulation:
Transcription factors without a cited paper, each regulates transcription of VPS33A: ATF3, ELF1, NFE2, USF1, USF2 [ENCODE-proximal]; CEBPA, E2F1, E2F4, ETS1, FOS [PAZAR, DoRothEA confidence D]; MITF [HOCOMOCO, JASPAR, PAZAR, DoRothEA confidence C]; ZNF263 [ENCODE-proximal, PAZAR, DoRothEA confidence D]